Organism: Mus musculus (translated from human by orthology)
Evidence: text mining, prediction, high-throughput screens or automatic expansion of pathway diagrams; not curated as such by hand

Text-mined or predicted regulation:
- Egf (Pro-epidermal growth factor) acts on [this gene product] [BEL-Large-Corpus; PMID 17081983]
- Transcription factors without a cited paper, each regulates transcription of [this gene product]: Ctcf [ARACNe-GTEx, ENCODE-proximal, PAZAR, DoRothEA confidence D]; E2f1, E2f4, Egr1, Ets1, Fos, Foxa1, Foxp1, Mitf, Stat1, Tfap2c [PAZAR, DoRothEA confidence D]; Glyr1, Hoxa9, Nfya [ReMap, DoRothEA confidence D]
- Phosphorylation at Ser799 by Egf [BEL-Large-Corpus; PMID 17081983]

Target: Kdm3b
Identifier: Q6ZPY7
Protein name: Lysine-specific demethylase 3B